A KEGG organism pathway
Organism: Prevotella herbatica (Prokaryotes > Bacteria > Bacteroidota > Prevotella)
The steps and any description are KEGG's general ones. This genome's genes are matched to them by orthology.

Reactions
Succinate + Quinone => Fumarate + Hydroquinone. Quinone + Succinate <=> Hydroquinone + Fumarate (R02164, EC 1.3.5.1). Catalysed by succinate dehydrogenase flavoprotein subunit: sdhA (prwr041_11360); succinate dehydrogenase iron-sulfur subunit: prwr041_11370; succinate dehydrogenase cytochrome b subunit: prwr041_11350.
Ubiquinone + NADH + H+ => Ubiquinol + NAD+. Ubiquinone + NADH + H+ + 4 H+ <=> Ubiquinol + NAD+ + 4 H+ (R11945, EC 7.1.1.2). Catalysed by NADH-quinone oxidoreductase subunit A: nuoA (prwr041_21380); NADH-quinone oxidoreductase subunit B: nuoB (prwr041_21390); NADH-quinone oxidoreductase subunit H: nuoH (prwr041_21410); NADH-quinone oxidoreductase subunit I: prwr041_21420; NADH-quinone oxidoreductase subunit J: prwr041_21430; NADH-quinone oxidoreductase subunit K: nuoK (prwr041_21440); NADH-quinone oxidoreductase subunit L: prwr041_21450; NADH-quinone oxidoreductase subunit M: prwr041_21460; NADH-quinone oxidoreductase subunit N: nuoN (prwr041_21470); NADH-quinone oxidoreductase subunit C/D: nuoC (prwr041_21400).

Other genes on the map
prwr041_06360: NADH dehydrogenase [K03885; EC 1.6.5.9]
prwr041_16630: cytochrome d ubiquinol oxidase subunit I [K00425; EC 7.1.1.7]
prwr041_16640: cytochrome D ubiquinol oxidase subunit II [K00426; EC 7.1.1.7]
atpA (prwr041_21960): ATP synthase subunit alpha [K02111; EC 7.1.2.2, 7.2.2.1]
atpD (prwr041_21890): ATP synthase subunit beta [K02112; EC 7.1.2.2, 7.2.2.1]
atpG (prwr041_21970): ATP synthase gamma chain [K02115]
atpH (prwr041_21950): ATP synthase subunit delta [K02113]
prwr041_21900: F0F1 ATP synthase subunit epsilon [K02114]
atpB (prwr041_21920): ATP synthase subunit a [K02108]
atpF (prwr041_21940): ATP synthase subunit b [K02109]
prwr041_21930: ATP synthase F0 subunit C [K02110]

This pathway is Oxidative phosphorylation - Prevotella herbatica.
KEGG pathway pher00190
Class: Metabolism > Energy metabolism

Modules complete in this genome
F-type ATPase, prokaryotes and chloroplasts (M00157)
